One subsystem of ecModel (Yeast-Species-GEMs, ec_Komagataella_pastoris_GEM), a genome-scale metabolic model of Komagataella pastoris (genes given as their S. cerevisiae orthologs): 210 reactions and 17 genes (part 1 of 2).

- D-glucose 6-phosphate + 2.8935e-05 prot_P11986 => 1D-myo-inositol 1-phosphate in the cytoplasm. myo-inositol-1-phosphate synthase (No1), encoded by INO1 [YJL153C].
- 1D-myo-inositol 1-phosphate + H2O + 1.0365e-06 prot_P38710 => myo-inositol + phosphate in the cytoplasm. myo-inositol 1-phosphatase (No1), encoded by INM1 [YHR046C].
- myo-inositol + oxygen => H+ + H2O + D-glucuronate in the cytoplasm. myo-Inositol:oxygen oxidoreductase (EC 1.13.99.1), encoded by PAS_chr2-1_0051.
- 1-phosphatidyl-1D-myo-inositol (1-16:0, 2-16:1) [vacuolar membrane] + ATP [vacuolar membrane] + 0.00010028 prot_P42951 [cytoplasm] => H+ [vacuolar membrane] + ADP [vacuolar membrane] + 1-phosphatidyl-1D-myo-inositol 4-phosphate (1-16:0, 2-16:1) [vacuolar membrane]. phosphatidylinositol 4-kinase (1-16:0, 2-16:1), vacuolar membrane (No1), encoded by LSB6 [YJL100W].
- ATP [vacuolar membrane] + 1-phosphatidyl-1D-myo-inositol (1-16:1, 2-16:1) [vacuolar membrane] + 0.00010028 prot_P42951 [cytoplasm] => H+ [vacuolar membrane] + ADP [vacuolar membrane] + 1-phosphatidyl-1D-myo-inositol 4-phosphate (1-16:1, 2-16:1) [vacuolar membrane]. phosphatidylinositol 4-kinase (1-16:1, 2-16:1), vacuolar membrane (No1), encoded by LSB6 [YJL100W].
- ATP [vacuolar membrane] + 1-phosphatidyl-1D-myo-inositol (1-18:0, 2-16:1) [vacuolar membrane] + 0.00010028 prot_P42951 [cytoplasm] => H+ [vacuolar membrane] + ADP [vacuolar membrane] + 1-phosphatidyl-1D-myo-inositol 4-phosphate (1-18:0, 2-16:1) [vacuolar membrane]. phosphatidylinositol 4-kinase (1-18:0, 2-16:1), vacuolar membrane (No1), encoded by LSB6 [YJL100W].
- ATP [vacuolar membrane] + 1-phosphatidyl-1D-myo-inositol (1-18:1, 2-16:1) [vacuolar membrane] + 0.00010028 prot_P42951 [cytoplasm] => H+ [vacuolar membrane] + ADP [vacuolar membrane] + 1-phosphatidyl-1D-myo-inositol 4-phosphate (1-18:1, 2-16:1) [vacuolar membrane]. phosphatidylinositol 4-kinase (1-18:1, 2-16:1), vacuolar membrane (No1), encoded by LSB6 [YJL100W].
- ATP [vacuolar membrane] + 1-phosphatidyl-1D-myo-inositol (1-16:0, 2-18:1) [vacuolar membrane] + 0.00010028 prot_P42951 [cytoplasm] => H+ [vacuolar membrane] + ADP [vacuolar membrane] + 1-phosphatidyl-1D-myo-inositol 4-phosphate (1-16:0, 2-18:1) [vacuolar membrane]. phosphatidylinositol 4-kinase (1-16:0, 2-18:1), vacuolar membrane (No1), encoded by LSB6 [YJL100W].
- ATP [vacuolar membrane] + 1-phosphatidyl-1D-myo-inositol (1-16:1, 2-18:1) [vacuolar membrane] + 0.00010028 prot_P42951 [cytoplasm] => H+ [vacuolar membrane] + ADP [vacuolar membrane] + 1-phosphatidyl-1D-myo-inositol 4-phosphate (1-16:1, 2-18:1) [vacuolar membrane]. phosphatidylinositol 4-kinase (1-16:1, 2-18:1), vacuolar membrane (No1), encoded by LSB6 [YJL100W].
- ATP [vacuolar membrane] + 1-phosphatidyl-1D-myo-inositol (1-18:0, 2-18:1) [vacuolar membrane] + 0.00010028 prot_P42951 [cytoplasm] => H+ [vacuolar membrane] + ADP [vacuolar membrane] + 1-phosphatidyl-1D-myo-inositol 4-phosphate (1-18:0, 2-18:1) [vacuolar membrane]. phosphatidylinositol 4-kinase (1-18:0, 2-18:1), vacuolar membrane (No1), encoded by LSB6 [YJL100W].
- ATP [vacuolar membrane] + 1-phosphatidyl-1D-myo-inositol (1-18:1, 2-18:1) [vacuolar membrane] + 0.00010028 prot_P42951 [cytoplasm] => H+ [vacuolar membrane] + ADP [vacuolar membrane] + 1-phosphatidyl-1D-myo-inositol 4-phosphate (1-18:1, 2-18:1) [vacuolar membrane]. phosphatidylinositol 4-kinase (1-18:1, 2-18:1), vacuolar membrane (No1), encoded by LSB6 [YJL100W].
- 1-phosphatidyl-1D-myo-inositol (1-16:0, 2-16:1) [vacuolar membrane] + ATP [vacuolar membrane] + 1.7361 prot_P22219 [cytoplasm] + 1.7361 prot_P22543 [cytoplasm] => H+ [vacuolar membrane] + ADP [vacuolar membrane] + 1-phosphatidyl-1D-myo-inositol 3-phosphate (1-16:0, 2-16:1) [vacuolar membrane]. phosphatidylinositol 3-kinase (1-16:0, 2-16:1), vacuolar membrane (No1), encoded by VPS15 [YBR097W] and VPS34 [YLR240W].
- ATP [vacuolar membrane] + 1-phosphatidyl-1D-myo-inositol 3-phosphate (1-16:0, 2-16:1) [vacuolar membrane] + 1.8618e-07 prot_P34756 [cytoplasm] => H+ [vacuolar membrane] + ADP [vacuolar membrane] + 1-phosphatidyl-1D-myo-inositol 3,5-bisphosphate (1-16:0, 2-16:1) [vacuolar membrane]. PI 3-P 5-kinase (1-16:0, 2-16:1), vacuolar membrane (No1), encoded by FAB1 [YFR019W].
- ATP [vacuolar membrane] + 1-phosphatidyl-1D-myo-inositol (1-16:1, 2-16:1) [vacuolar membrane] + 1.7361 prot_P22219 [cytoplasm] + 1.7361 prot_P22543 [cytoplasm] => H+ [vacuolar membrane] + ADP [vacuolar membrane] + 1-phosphatidyl-1D-myo-inositol 3-phosphate (1-16:1, 2-16:1) [vacuolar membrane]. phosphatidylinositol 3-kinase (1-16:1, 2-16:1), vacuolar membrane (No1), encoded by VPS15 [YBR097W] and VPS34 [YLR240W].
- ATP [vacuolar membrane] + 1-phosphatidyl-1D-myo-inositol 3-phosphate (1-16:1, 2-16:1) [vacuolar membrane] + 1.8618e-07 prot_P34756 [cytoplasm] => H+ [vacuolar membrane] + ADP [vacuolar membrane] + 1-phosphatidyl-1D-myo-inositol 3,5-bisphosphate (1-16:1, 2-16:1) [vacuolar membrane]. PI 3-P 5-kinase (1-16:1, 2-16:1), vacuolar membrane (No1), encoded by FAB1 [YFR019W].
- ATP [vacuolar membrane] + 1-phosphatidyl-1D-myo-inositol (1-18:0, 2-16:1) [vacuolar membrane] + 1.7361 prot_P22219 [cytoplasm] + 1.7361 prot_P22543 [cytoplasm] => H+ [vacuolar membrane] + ADP [vacuolar membrane] + 1-phosphatidyl-1D-myo-inositol 3-phosphate (1-18:0, 2-16:1) [vacuolar membrane]. phosphatidylinositol 3-kinase (1-18:0, 2-16:1), vacuolar membrane (No1), encoded by VPS15 [YBR097W] and VPS34 [YLR240W].
- ATP [vacuolar membrane] + 1-phosphatidyl-1D-myo-inositol 3-phosphate (1-18:0, 2-16:1) [vacuolar membrane] + 1.8618e-07 prot_P34756 [cytoplasm] => H+ [vacuolar membrane] + ADP [vacuolar membrane] + 1-phosphatidyl-1D-myo-inositol 3,5-bisphosphate (1-18:0, 2-16:1) [vacuolar membrane]. PI 3-P 5-kinase (1-18:0, 2-16:1), vacuolar membrane (No1), encoded by FAB1 [YFR019W].
- ATP [vacuolar membrane] + 1-phosphatidyl-1D-myo-inositol (1-18:1, 2-16:1) [vacuolar membrane] + 1.7361 prot_P22219 [cytoplasm] + 1.7361 prot_P22543 [cytoplasm] => H+ [vacuolar membrane] + ADP [vacuolar membrane] + 1-phosphatidyl-1D-myo-inositol 3-phosphate (1-18:1, 2-16:1) [vacuolar membrane]. phosphatidylinositol 3-kinase (1-18:1, 2-16:1), vacuolar membrane (No1), encoded by VPS15 [YBR097W] and VPS34 [YLR240W].
- ATP [vacuolar membrane] + 1-phosphatidyl-1D-myo-inositol 3-phosphate (1-18:1, 2-16:1) [vacuolar membrane] + 1.8618e-07 prot_P34756 [cytoplasm] => H+ [vacuolar membrane] + ADP [vacuolar membrane] + 1-phosphatidyl-1D-myo-inositol 3,5-bisphosphate (1-18:1, 2-16:1) [vacuolar membrane]. PI 3-P 5-kinase (1-18:1, 2-16:1), vacuolar membrane (No1), encoded by FAB1 [YFR019W].
- ATP [vacuolar membrane] + 1-phosphatidyl-1D-myo-inositol (1-16:0, 2-18:1) [vacuolar membrane] + 1.7361 prot_P22219 [cytoplasm] + 1.7361 prot_P22543 [cytoplasm] => H+ [vacuolar membrane] + ADP [vacuolar membrane] + 1-phosphatidyl-1D-myo-inositol 3-phosphate (1-16:0, 2-18:1) [vacuolar membrane]. phosphatidylinositol 3-kinase (1-16:0, 2-18:1), vacuolar membrane (No1), encoded by VPS15 [YBR097W] and VPS34 [YLR240W].
- ATP [vacuolar membrane] + 1-phosphatidyl-1D-myo-inositol 3-phosphate (1-16:0, 2-18:1) [vacuolar membrane] + 1.8618e-07 prot_P34756 [cytoplasm] => H+ [vacuolar membrane] + ADP [vacuolar membrane] + 1-phosphatidyl-1D-myo-inositol 3,5-bisphosphate (1-16:0, 2-18:1) [vacuolar membrane]. PI 3-P 5-kinase (1-16:0, 2-18:1), vacuolar membrane (No1), encoded by FAB1 [YFR019W].
- ATP [vacuolar membrane] + 1-phosphatidyl-1D-myo-inositol (1-16:1, 2-18:1) [vacuolar membrane] + 1.7361 prot_P22219 [cytoplasm] + 1.7361 prot_P22543 [cytoplasm] => H+ [vacuolar membrane] + ADP [vacuolar membrane] + 1-phosphatidyl-1D-myo-inositol 3-phosphate (1-16:1, 2-18:1) [vacuolar membrane]. phosphatidylinositol 3-kinase (1-16:1, 2-18:1), vacuolar membrane (No1), encoded by VPS15 [YBR097W] and VPS34 [YLR240W].
- ATP [vacuolar membrane] + 1-phosphatidyl-1D-myo-inositol 3-phosphate (1-16:1, 2-18:1) [vacuolar membrane] + 1.8618e-07 prot_P34756 [cytoplasm] => H+ [vacuolar membrane] + ADP [vacuolar membrane] + 1-phosphatidyl-1D-myo-inositol 3,5-bisphosphate (1-16:1, 2-18:1) [vacuolar membrane]. PI 3-P 5-kinase (1-16:1, 2-18:1), vacuolar membrane (No1), encoded by FAB1 [YFR019W].
- ATP [vacuolar membrane] + 1-phosphatidyl-1D-myo-inositol (1-18:0, 2-18:1) [vacuolar membrane] + 1.7361 prot_P22219 [cytoplasm] + 1.7361 prot_P22543 [cytoplasm] => H+ [vacuolar membrane] + ADP [vacuolar membrane] + 1-phosphatidyl-1D-myo-inositol 3-phosphate (1-18:0, 2-18:1) [vacuolar membrane]. phosphatidylinositol 3-kinase (1-18:0, 2-18:1), vacuolar membrane (No1), encoded by VPS15 [YBR097W] and VPS34 [YLR240W].
- ATP [vacuolar membrane] + 1-phosphatidyl-1D-myo-inositol 3-phosphate (1-18:0, 2-18:1) [vacuolar membrane] + 1.8618e-07 prot_P34756 [cytoplasm] => H+ [vacuolar membrane] + ADP [vacuolar membrane] + 1-phosphatidyl-1D-myo-inositol 3,5-bisphosphate (1-18:0, 2-18:1) [vacuolar membrane]. PI 3-P 5-kinase (1-18:0, 2-18:1), vacuolar membrane (No1), encoded by FAB1 [YFR019W].
- ATP [vacuolar membrane] + 1-phosphatidyl-1D-myo-inositol (1-18:1, 2-18:1) [vacuolar membrane] + 1.7361 prot_P22219 [cytoplasm] + 1.7361 prot_P22543 [cytoplasm] => H+ [vacuolar membrane] + ADP [vacuolar membrane] + 1-phosphatidyl-1D-myo-inositol 3-phosphate (1-18:1, 2-18:1) [vacuolar membrane]. phosphatidylinositol 3-kinase (1-18:1, 2-18:1), vacuolar membrane (No1), encoded by VPS15 [YBR097W] and VPS34 [YLR240W].
- ATP [vacuolar membrane] + 1-phosphatidyl-1D-myo-inositol 3-phosphate (1-18:1, 2-18:1) [vacuolar membrane] + 1.8618e-07 prot_P34756 [cytoplasm] => H+ [vacuolar membrane] + ADP [vacuolar membrane] + 1-phosphatidyl-1D-myo-inositol 3,5-bisphosphate (1-18:1, 2-18:1) [vacuolar membrane]. PI 3-P 5-kinase (1-18:1, 2-18:1), vacuolar membrane (No1), encoded by FAB1 [YFR019W].
- ATP [nucleus] + 1-phosphatidyl-1D-myo-inositol 4-phosphate (1-16:0, 2-16:1) [nucleus] + 7.326e-05 prot_P38994 [cytoplasm] => ADP [nucleus] + H+ [nucleus] + 1-phosphatidyl-1D-myo-inositol 4,5-bisphosphate (1-16:0, 2-16:1) [nucleus]. PI 4-P 5-kinase (1-16:0, 2-16:1), nucleus (No1), encoded by MSS4 [YDR208W].
- H2O [nucleus] + 1-phosphatidyl-1D-myo-inositol 4,5-bisphosphate (1-16:0, 2-16:1) [nucleus] + 3.2023e-07 prot_P32383 [cytoplasm] => 1D-myo-inositol 1,4,5-trisphosphate [nucleus] + H+ [nucleus] + diglyceride (1-16:0, 2-16:1) [nucleus]. PI 4,5-P2 phospholipase C (1-16:0, 2-16:1), nucleus (No1), encoded by PLC1 [YPL268W].
- 1D-myo-inositol 1,4,5-trisphosphate [nucleus] + ATP [nucleus] + H+ [nucleus] + 2.3125e-05 prot_P07250 [cytoplasm] => 1D-myo-inositol 1,4,5,6-tetrakisphosphate [nucleus] + ADP [nucleus]. inositol-1,4,5-triphosphate 6-kinase, nucleus (No1), encoded by ARG82 [YDR173C].
- 1D-myo-inositol 1,4,5,6-tetrakisphosphate [nucleus] + ATP [nucleus] + H+ [nucleus] + 2.3125e-05 prot_P07250 [cytoplasm] => ADP [nucleus] + myo-inositol 1,3,4,5,6-pentakisphosphate [nucleus]. inositol-1,4,5,6- tetrakisphosphate 3-kinase, nucleus (No1), encoded by ARG82 [YDR173C].
- ATP [nucleus] + H+ [nucleus] + myo-inositol 1,3,4,5,6-pentakisphosphate [nucleus] + 0.00037844 prot_Q06667 [cytoplasm] => ADP [nucleus] + myo-inositol hexakisphosphate [nucleus]. inositol-1,3,4,5,6-pentakisphosphate 2-kinase (No1), encoded by IPK1 [YDR315C].
- 1D-myo-inositol 1,4,5-trisphosphate [nucleus] + ATP [nucleus] + H+ [nucleus] + 2.3125e-05 prot_P07250 [cytoplasm] => 1D-myo-inositol 1,3,4,5-tetrakisphosphate [nucleus] + ADP [nucleus]. inositol-1,4,5-trisphosphate 3-kinase, nucleus (No1), encoded by ARG82 [YDR173C].
- 1D-myo-inositol 1,3,4,5-tetrakisphosphate [nucleus] + ATP [nucleus] + H+ [nucleus] + 2.3125e-05 prot_P07250 [cytoplasm] => ADP [nucleus] + myo-inositol 1,3,4,5,6-pentakisphosphate [nucleus]. inositol-1,3,4,5-triphosphate 6-kinase, nucleus (No1), encoded by ARG82 [YDR173C].
- ATP [nucleus] + 1-phosphatidyl-1D-myo-inositol 4-phosphate (1-16:1, 2-16:1) [nucleus] + 7.326e-05 prot_P38994 [cytoplasm] => ADP [nucleus] + H+ [nucleus] + 1-phosphatidyl-1D-myo-inositol 4,5-bisphosphate (1-16:1, 2-16:1) [nucleus]. PI 4-P 5-kinase (1-16:1, 2-16:1), nucleus (No1), encoded by MSS4 [YDR208W].
- H2O [nucleus] + 1-phosphatidyl-1D-myo-inositol 4,5-bisphosphate (1-16:1, 2-16:1) [nucleus] + 3.2023e-07 prot_P32383 [cytoplasm] => 1D-myo-inositol 1,4,5-trisphosphate [nucleus] + H+ [nucleus] + diglyceride (1-16:1, 2-16:1) [nucleus]. PI 4,5-P2 phospholipase C (1-16:1, 2-16:1), nucleus (No1), encoded by PLC1 [YPL268W].
- ATP [nucleus] + 1-phosphatidyl-1D-myo-inositol 4-phosphate (1-18:0, 2-16:1) [nucleus] + 7.326e-05 prot_P38994 [cytoplasm] => ADP [nucleus] + H+ [nucleus] + 1-phosphatidyl-1D-myo-inositol 4,5-bisphosphate (1-18:0, 2-16:1) [nucleus]. PI 4-P 5-kinase (1-18:0, 2-16:1), nucleus (No1), encoded by MSS4 [YDR208W].
- H2O [nucleus] + 1-phosphatidyl-1D-myo-inositol 4,5-bisphosphate (1-18:0, 2-16:1) [nucleus] + 3.2023e-07 prot_P32383 [cytoplasm] => 1D-myo-inositol 1,4,5-trisphosphate [nucleus] + H+ [nucleus] + diglyceride (1-18:0, 2-16:1) [nucleus]. PI 4,5-P2 phospholipase C (1-18:0, 2-16:1), nucleus (No1), encoded by PLC1 [YPL268W].
- ATP [nucleus] + 1-phosphatidyl-1D-myo-inositol 4-phosphate (1-18:1, 2-16:1) [nucleus] + 7.326e-05 prot_P38994 [cytoplasm] => ADP [nucleus] + H+ [nucleus] + 1-phosphatidyl-1D-myo-inositol 4,5-bisphosphate (1-18:1, 2-16:1) [nucleus]. PI 4-P 5-kinase (1-18:1, 2-16:1), nucleus (No1), encoded by MSS4 [YDR208W].
- H2O [nucleus] + 1-phosphatidyl-1D-myo-inositol 4,5-bisphosphate (1-18:1, 2-16:1) [nucleus] + 3.2023e-07 prot_P32383 [cytoplasm] => 1D-myo-inositol 1,4,5-trisphosphate [nucleus] + H+ [nucleus] + diglyceride (1-18:1, 2-16:1) [nucleus]. PI 4,5-P2 phospholipase C (1-18:1, 2-16:1), nucleus (No1), encoded by PLC1 [YPL268W].
- ATP [nucleus] + 1-phosphatidyl-1D-myo-inositol 4-phosphate (1-16:0, 2-18:1) [nucleus] + 7.326e-05 prot_P38994 [cytoplasm] => ADP [nucleus] + H+ [nucleus] + 1-phosphatidyl-1D-myo-inositol 4,5-bisphosphate (1-16:0, 2-18:1) [nucleus]. PI 4-P 5-kinase (1-16:0, 2-18:1), nucleus (No1), encoded by MSS4 [YDR208W].
- H2O [nucleus] + 1-phosphatidyl-1D-myo-inositol 4,5-bisphosphate (1-16:0, 2-18:1) [nucleus] + 3.2023e-07 prot_P32383 [cytoplasm] => 1D-myo-inositol 1,4,5-trisphosphate [nucleus] + H+ [nucleus] + diglyceride (1-16:0, 2-18:1) [nucleus]. PI 4,5-P2 phospholipase C (1-16:0, 2-18:1), nucleus (No1), encoded by PLC1 [YPL268W].
- ATP [nucleus] + 1-phosphatidyl-1D-myo-inositol 4-phosphate (1-16:1, 2-18:1) [nucleus] + 7.326e-05 prot_P38994 [cytoplasm] => ADP [nucleus] + H+ [nucleus] + 1-phosphatidyl-1D-myo-inositol 4,5-bisphosphate (1-16:1, 2-18:1) [nucleus]. PI 4-P 5-kinase (1-16:1, 2-18:1), nucleus (No1), encoded by MSS4 [YDR208W].
- H2O [nucleus] + 1-phosphatidyl-1D-myo-inositol 4,5-bisphosphate (1-16:1, 2-18:1) [nucleus] + 3.2023e-07 prot_P32383 [cytoplasm] => 1D-myo-inositol 1,4,5-trisphosphate [nucleus] + H+ [nucleus] + diglyceride (1-16:1, 2-18:1) [nucleus]. PI 4,5-P2 phospholipase C (1-16:1, 2-18:1), nucleus (No1), encoded by PLC1 [YPL268W].
- ATP [nucleus] + 1-phosphatidyl-1D-myo-inositol 4-phosphate (1-18:0, 2-18:1) [nucleus] + 7.326e-05 prot_P38994 [cytoplasm] => ADP [nucleus] + H+ [nucleus] + 1-phosphatidyl-1D-myo-inositol 4,5-bisphosphate (1-18:0, 2-18:1) [nucleus]. PI 4-P 5-kinase (1-18:0, 2-18:1), nucleus (No1), encoded by MSS4 [YDR208W].
- H2O [nucleus] + 1-phosphatidyl-1D-myo-inositol 4,5-bisphosphate (1-18:0, 2-18:1) [nucleus] + 3.2023e-07 prot_P32383 [cytoplasm] => 1D-myo-inositol 1,4,5-trisphosphate [nucleus] + H+ [nucleus] + diglyceride (1-18:0, 2-18:1) [nucleus]. PI 4,5-P2 phospholipase C (1-18:0, 2-18:1), nucleus (No1), encoded by PLC1 [YPL268W].
- ATP [nucleus] + 1-phosphatidyl-1D-myo-inositol 4-phosphate (1-18:1, 2-18:1) [nucleus] + 7.326e-05 prot_P38994 [cytoplasm] => ADP [nucleus] + H+ [nucleus] + 1-phosphatidyl-1D-myo-inositol 4,5-bisphosphate (1-18:1, 2-18:1) [nucleus]. PI 4-P 5-kinase (1-18:1, 2-18:1), nucleus (No1), encoded by MSS4 [YDR208W].
- H2O [nucleus] + 1-phosphatidyl-1D-myo-inositol 4,5-bisphosphate (1-18:1, 2-18:1) [nucleus] + 3.2023e-07 prot_P32383 [cytoplasm] => 1D-myo-inositol 1,4,5-trisphosphate [nucleus] + H+ [nucleus] + diglyceride (1-18:1, 2-18:1) [nucleus]. PI 4,5-P2 phospholipase C (1-18:1, 2-18:1), nucleus (No1), encoded by PLC1 [YPL268W].
- H2O + 1-phosphatidyl-1D-myo-inositol 4,5-bisphosphate (1-16:0, 2-16:1) + 3.2023e-07 prot_P32383 => H+ + diglyceride (1-16:0, 2-16:1) + 1D-myo-inositol 1,4,5-trisphosphate in the cytoplasm. PI 4,5-P2 phospholipase C (1-16:0, 2-16:1), cytoplasm (No1), encoded by PLC1 [YPL268W].
- H2O + 1-phosphatidyl-1D-myo-inositol 4,5-bisphosphate (1-16:1, 2-16:1) + 3.2023e-07 prot_P32383 => H+ + 1D-myo-inositol 1,4,5-trisphosphate + diglyceride (1-16:1, 2-16:1) in the cytoplasm. PI 4,5-P2 phospholipase C (1-16:1, 2-16:1), cytoplasm (No1), encoded by PLC1 [YPL268W].
- H2O + 1-phosphatidyl-1D-myo-inositol 4,5-bisphosphate (1-18:0, 2-16:1) + 3.2023e-07 prot_P32383 => H+ + 1D-myo-inositol 1,4,5-trisphosphate + diglyceride (1-18:0, 2-16:1) in the cytoplasm. PI 4,5-P2 phospholipase C (1-18:0, 2-16:1), cytoplasm (No1), encoded by PLC1 [YPL268W].
- H2O + 1-phosphatidyl-1D-myo-inositol 4,5-bisphosphate (1-18:1, 2-16:1) + 3.2023e-07 prot_P32383 => H+ + 1D-myo-inositol 1,4,5-trisphosphate + diglyceride (1-18:1, 2-16:1) in the cytoplasm. PI 4,5-P2 phospholipase C (1-18:1, 2-16:1), cytoplasm (No1), encoded by PLC1 [YPL268W].
- H2O + 1-phosphatidyl-1D-myo-inositol 4,5-bisphosphate (1-16:0, 2-18:1) + 3.2023e-07 prot_P32383 => H+ + 1D-myo-inositol 1,4,5-trisphosphate + diglyceride (1-16:0, 2-18:1) in the cytoplasm. PI 4,5-P2 phospholipase C (1-16:0, 2-18:1), cytoplasm (No1), encoded by PLC1 [YPL268W].
- H2O + 1-phosphatidyl-1D-myo-inositol 4,5-bisphosphate (1-16:1, 2-18:1) + 3.2023e-07 prot_P32383 => H+ + 1D-myo-inositol 1,4,5-trisphosphate + diglyceride (1-16:1, 2-18:1) in the cytoplasm. PI 4,5-P2 phospholipase C (1-16:1, 2-18:1), cytoplasm (No1), encoded by PLC1 [YPL268W].
- H2O + 1-phosphatidyl-1D-myo-inositol 4,5-bisphosphate (1-18:0, 2-18:1) + 3.2023e-07 prot_P32383 => H+ + 1D-myo-inositol 1,4,5-trisphosphate + diglyceride (1-18:0, 2-18:1) in the cytoplasm. PI 4,5-P2 phospholipase C (1-18:0, 2-18:1), cytoplasm (No1), encoded by PLC1 [YPL268W].
- H2O + 1-phosphatidyl-1D-myo-inositol 4,5-bisphosphate (1-18:1, 2-18:1) + 3.2023e-07 prot_P32383 => H+ + 1D-myo-inositol 1,4,5-trisphosphate + diglyceride (1-18:1, 2-18:1) in the cytoplasm. PI 4,5-P2 phospholipase C (1-18:1, 2-18:1), cytoplasm (No1), encoded by PLC1 [YPL268W].
- H2O [endoplasmic reticulum membrane] + 1-phosphatidyl-1D-myo-inositol 3-phosphate (1-16:0, 2-16:1) [endoplasmic reticulum membrane] + 3.5162e-11 prot_P32368 [cytoplasm] => phosphate [endoplasmic reticulum membrane] + 1-phosphatidyl-1D-myo-inositol (1-16:0, 2-16:1) [endoplasmic reticulum membrane]. PI 3-P phosphatase (1-16:0, 2-16:1), ER membrane (No1), encoded by SAC1 [YKL212W].
- H2O [endoplasmic reticulum membrane] + 1-phosphatidyl-1D-myo-inositol 3-phosphate (1-16:1, 2-16:1) [endoplasmic reticulum membrane] + 3.5162e-11 prot_P32368 [cytoplasm] => phosphate [endoplasmic reticulum membrane] + 1-phosphatidyl-1D-myo-inositol (1-16:1, 2-16:1) [endoplasmic reticulum membrane]. PI 3-P phosphatase (1-16:1, 2-16:1), ER membrane (No1), encoded by SAC1 [YKL212W].
- H2O [endoplasmic reticulum membrane] + 1-phosphatidyl-1D-myo-inositol 3-phosphate (1-18:0, 2-16:1) [endoplasmic reticulum membrane] + 3.5162e-11 prot_P32368 [cytoplasm] => phosphate [endoplasmic reticulum membrane] + 1-phosphatidyl-1D-myo-inositol (1-18:0, 2-16:1) [endoplasmic reticulum membrane]. PI 3-P phosphatase (1-18:0, 2-16:1), ER membrane (No1), encoded by SAC1 [YKL212W].
- H2O [endoplasmic reticulum membrane] + 1-phosphatidyl-1D-myo-inositol 3-phosphate (1-18:1, 2-16:1) [endoplasmic reticulum membrane] + 3.5162e-11 prot_P32368 [cytoplasm] => phosphate [endoplasmic reticulum membrane] + 1-phosphatidyl-1D-myo-inositol (1-18:1, 2-16:1) [endoplasmic reticulum membrane]. PI 3-P phosphatase (1-18:1, 2-16:1), ER membrane (No1), encoded by SAC1 [YKL212W].
- H2O [endoplasmic reticulum membrane] + 1-phosphatidyl-1D-myo-inositol 3-phosphate (1-16:0, 2-18:1) [endoplasmic reticulum membrane] + 3.5162e-11 prot_P32368 [cytoplasm] => phosphate [endoplasmic reticulum membrane] + 1-phosphatidyl-1D-myo-inositol (1-16:0, 2-18:1) [endoplasmic reticulum membrane]. PI 3-P phosphatase (1-16:0, 2-18:1), ER membrane (No1), encoded by SAC1 [YKL212W].
- H2O [endoplasmic reticulum membrane] + 1-phosphatidyl-1D-myo-inositol 3-phosphate (1-16:1, 2-18:1) [endoplasmic reticulum membrane] + 3.5162e-11 prot_P32368 [cytoplasm] => phosphate [endoplasmic reticulum membrane] + 1-phosphatidyl-1D-myo-inositol (1-16:1, 2-18:1) [endoplasmic reticulum membrane]. PI 3-P phosphatase (1-16:1, 2-18:1), ER membrane (No1), encoded by SAC1 [YKL212W].
- H2O [endoplasmic reticulum membrane] + 1-phosphatidyl-1D-myo-inositol 3-phosphate (1-18:0, 2-18:1) [endoplasmic reticulum membrane] + 3.5162e-11 prot_P32368 [cytoplasm] => phosphate [endoplasmic reticulum membrane] + 1-phosphatidyl-1D-myo-inositol (1-18:0, 2-18:1) [endoplasmic reticulum membrane]. PI 3-P phosphatase (1-18:0, 2-18:1), ER membrane (No1), encoded by SAC1 [YKL212W].
- H2O [endoplasmic reticulum membrane] + 1-phosphatidyl-1D-myo-inositol 3-phosphate (1-18:1, 2-18:1) [endoplasmic reticulum membrane] + 3.5162e-11 prot_P32368 [cytoplasm] => phosphate [endoplasmic reticulum membrane] + 1-phosphatidyl-1D-myo-inositol (1-18:1, 2-18:1) [endoplasmic reticulum membrane]. PI 3-P phosphatase (1-18:1, 2-18:1), ER membrane (No1), encoded by SAC1 [YKL212W].
- H2O [Golgi membrane] + 1-phosphatidyl-1D-myo-inositol 3-phosphate (1-16:0, 2-16:1) [Golgi membrane] + 3.5162e-11 prot_P32368 [cytoplasm] => phosphate [Golgi membrane] + 1-phosphatidyl-1D-myo-inositol (1-16:0, 2-16:1) [Golgi membrane]. PI 3-P phosphatase (1-16:0, 2-16:1), Golgi membrane (No1), encoded by SAC1 [YKL212W].
- H2O [Golgi membrane] + 1-phosphatidyl-1D-myo-inositol 3-phosphate (1-16:1, 2-16:1) [Golgi membrane] + 3.5162e-11 prot_P32368 [cytoplasm] => phosphate [Golgi membrane] + 1-phosphatidyl-1D-myo-inositol (1-16:1, 2-16:1) [Golgi membrane]. PI 3-P phosphatase (1-16:1, 2-16:1), Golgi membrane (No1), encoded by SAC1 [YKL212W].
- H2O [Golgi membrane] + 1-phosphatidyl-1D-myo-inositol 3-phosphate (1-18:0, 2-16:1) [Golgi membrane] + 3.5162e-11 prot_P32368 [cytoplasm] => phosphate [Golgi membrane] + 1-phosphatidyl-1D-myo-inositol (1-18:0, 2-16:1) [Golgi membrane]. PI 3-P phosphatase (1-18:0, 2-16:1), Golgi membrane (No1), encoded by SAC1 [YKL212W].
- H2O [Golgi membrane] + 1-phosphatidyl-1D-myo-inositol 3-phosphate (1-18:1, 2-16:1) [Golgi membrane] + 3.5162e-11 prot_P32368 [cytoplasm] => phosphate [Golgi membrane] + 1-phosphatidyl-1D-myo-inositol (1-18:1, 2-16:1) [Golgi membrane]. PI 3-P phosphatase (1-18:1, 2-16:1), Golgi membrane (No1), encoded by SAC1 [YKL212W].
- H2O [Golgi membrane] + 1-phosphatidyl-1D-myo-inositol 3-phosphate (1-16:0, 2-18:1) [Golgi membrane] + 3.5162e-11 prot_P32368 [cytoplasm] => phosphate [Golgi membrane] + 1-phosphatidyl-1D-myo-inositol (1-16:0, 2-18:1) [Golgi membrane]. PI 3-P phosphatase (1-16:0, 2-18:1), Golgi membrane (No1), encoded by SAC1 [YKL212W].
- H2O [Golgi membrane] + 1-phosphatidyl-1D-myo-inositol 3-phosphate (1-16:1, 2-18:1) [Golgi membrane] + 3.5162e-11 prot_P32368 [cytoplasm] => phosphate [Golgi membrane] + 1-phosphatidyl-1D-myo-inositol (1-16:1, 2-18:1) [Golgi membrane]. PI 3-P phosphatase (1-16:1, 2-18:1), Golgi membrane (No1), encoded by SAC1 [YKL212W].
- H2O [Golgi membrane] + 1-phosphatidyl-1D-myo-inositol 3-phosphate (1-18:0, 2-18:1) [Golgi membrane] + 3.5162e-11 prot_P32368 [cytoplasm] => phosphate [Golgi membrane] + 1-phosphatidyl-1D-myo-inositol (1-18:0, 2-18:1) [Golgi membrane]. PI 3-P phosphatase (1-18:0, 2-18:1), Golgi membrane (No1), encoded by SAC1 [YKL212W].
- H2O [Golgi membrane] + 1-phosphatidyl-1D-myo-inositol 3-phosphate (1-18:1, 2-18:1) [Golgi membrane] + 3.5162e-11 prot_P32368 [cytoplasm] => phosphate [Golgi membrane] + 1-phosphatidyl-1D-myo-inositol (1-18:1, 2-18:1) [Golgi membrane]. PI 3-P phosphatase (1-18:1, 2-18:1), Golgi membrane (No1), encoded by SAC1 [YKL212W].
- H2O [Golgi membrane] + 1-phosphatidyl-1D-myo-inositol 4-phosphate (1-16:0, 2-16:1) [Golgi membrane] + 3.5162e-11 prot_P32368 [cytoplasm] => phosphate [Golgi membrane] + 1-phosphatidyl-1D-myo-inositol (1-16:0, 2-16:1) [Golgi membrane]. PI 4-P phosphatase (1-16:0, 2-16:1), Golgi membrane (No1), encoded by SAC1 [YKL212W].
- H2O [Golgi membrane] + 1-phosphatidyl-1D-myo-inositol 4-phosphate (1-16:1, 2-16:1) [Golgi membrane] + 3.5162e-11 prot_P32368 [cytoplasm] => phosphate [Golgi membrane] + 1-phosphatidyl-1D-myo-inositol (1-16:1, 2-16:1) [Golgi membrane]. PI 4-P phosphatase (1-16:1, 2-16:1), Golgi membrane (No1), encoded by SAC1 [YKL212W].
- H2O [Golgi membrane] + 1-phosphatidyl-1D-myo-inositol 4-phosphate (1-18:0, 2-16:1) [Golgi membrane] + 3.5162e-11 prot_P32368 [cytoplasm] => phosphate [Golgi membrane] + 1-phosphatidyl-1D-myo-inositol (1-18:0, 2-16:1) [Golgi membrane]. PI 4-P phosphatase (1-18:0, 2-16:1), Golgi membrane (No1), encoded by SAC1 [YKL212W].
- H2O [Golgi membrane] + 1-phosphatidyl-1D-myo-inositol 4-phosphate (1-18:1, 2-16:1) [Golgi membrane] + 3.5162e-11 prot_P32368 [cytoplasm] => phosphate [Golgi membrane] + 1-phosphatidyl-1D-myo-inositol (1-18:1, 2-16:1) [Golgi membrane]. PI 4-P phosphatase (1-18:1, 2-16:1), Golgi membrane (No1), encoded by SAC1 [YKL212W].
- H2O [Golgi membrane] + 1-phosphatidyl-1D-myo-inositol 4-phosphate (1-16:0, 2-18:1) [Golgi membrane] + 3.5162e-11 prot_P32368 [cytoplasm] => phosphate [Golgi membrane] + 1-phosphatidyl-1D-myo-inositol (1-16:0, 2-18:1) [Golgi membrane]. PI 4-P phosphatase (1-16:0, 2-18:1), Golgi membrane (No1), encoded by SAC1 [YKL212W].
- H2O [Golgi membrane] + 1-phosphatidyl-1D-myo-inositol 4-phosphate (1-16:1, 2-18:1) [Golgi membrane] + 3.5162e-11 prot_P32368 [cytoplasm] => phosphate [Golgi membrane] + 1-phosphatidyl-1D-myo-inositol (1-16:1, 2-18:1) [Golgi membrane]. PI 4-P phosphatase (1-16:1, 2-18:1), Golgi membrane (No1), encoded by SAC1 [YKL212W].
- H2O [Golgi membrane] + 1-phosphatidyl-1D-myo-inositol 4-phosphate (1-18:0, 2-18:1) [Golgi membrane] + 3.5162e-11 prot_P32368 [cytoplasm] => phosphate [Golgi membrane] + 1-phosphatidyl-1D-myo-inositol (1-18:0, 2-18:1) [Golgi membrane]. PI 4-P phosphatase (1-18:0, 2-18:1), Golgi membrane (No1), encoded by SAC1 [YKL212W].
- H2O [Golgi membrane] + 1-phosphatidyl-1D-myo-inositol 4-phosphate (1-18:1, 2-18:1) [Golgi membrane] + 3.5162e-11 prot_P32368 [cytoplasm] => phosphate [Golgi membrane] + 1-phosphatidyl-1D-myo-inositol (1-18:1, 2-18:1) [Golgi membrane]. PI 4-P phosphatase (1-18:1, 2-18:1), Golgi membrane (No1), encoded by SAC1 [YKL212W].
- H2O [cell envelope] + 1-phosphatidyl-1D-myo-inositol 3,5-bisphosphate (1-16:0, 2-16:1) [cell envelope] + 3.5162e-11 prot_P50942 [cytoplasm] => 1-phosphatidyl-1D-myo-inositol 3-phosphate (1-16:0, 2-16:1) [cell envelope] + phosphate [cell envelope]. PI 3,5-P2 phosphatase (1-16:0, 2-16:1), cell envelope (No1), encoded by INP52 [YNL106C].
- H2O [cell envelope] + 1-phosphatidyl-1D-myo-inositol 3-phosphate (1-16:0, 2-16:1) [cell envelope] + 3.5162e-11 prot_P50942 [cytoplasm] => 1-phosphatidyl-1D-myo-inositol (1-16:0, 2-16:1) [cell envelope] + phosphate [cell envelope]. PI 3-P phosphatase (1-16:0, 2-16:1), cell envelope (No1), encoded by INP52 [YNL106C].
- ATP + 1-phosphatidyl-1D-myo-inositol (1-16:0, 2-16:1) => pmet_r_2820 in the cell envelope. phosphatidylinositol 4-kinase (1-16:0, 2-16:1), cell envelope (arm), encoded by LSB6 [YJL100W] or STT4 [YLR305C].
- pmet_r_2820 [cell envelope] + 0.00010028 prot_P42951 [cytoplasm] => H+ [cell envelope] + ADP [cell envelope] + 1-phosphatidyl-1D-myo-inositol 4-phosphate (1-16:0, 2-16:1) [cell envelope]. phosphatidylinositol 4-kinase (1-16:0, 2-16:1), cell envelope (No1), encoded by LSB6 [YJL100W].
- ATP [cell envelope] + 1-phosphatidyl-1D-myo-inositol 4-phosphate (1-16:0, 2-16:1) [cell envelope] + 7.326e-05 prot_P38994 [cytoplasm] => H+ [cell envelope] + ADP [cell envelope] + 1-phosphatidyl-1D-myo-inositol 4,5-bisphosphate (1-16:0, 2-16:1) [cell envelope]. PI 4-P 5-kinase (1-16:0, 2-16:1), cell envelope (No1), encoded by MSS4 [YDR208W].
- 1-phosphatidyl-1D-myo-inositol 4,5-bisphosphate (1-16:0, 2-16:1) [cell envelope] + H2O [cell envelope] + 3.5162e-11 prot_P50942 [cytoplasm] => 1-phosphatidyl-1D-myo-inositol 4-phosphate (1-16:0, 2-16:1) [cell envelope] + phosphate [cell envelope]. PI 4,5-P2 phosphatase (1-16:0, 2-16:1), cell envelope (No1), encoded by INP52 [YNL106C].
- 1-phosphatidyl-1D-myo-inositol 4-phosphate (1-16:0, 2-16:1) [cell envelope] + H2O [cell envelope] + 3.5162e-11 prot_P50942 [cytoplasm] => 1-phosphatidyl-1D-myo-inositol (1-16:0, 2-16:1) [cell envelope] + phosphate [cell envelope]. PI 4-P phosphatase (1-16:0, 2-16:1), cell envelope (No1), encoded by INP52 [YNL106C].
- pmet_r_2820 [cell envelope] + 0.00010028 prot_P37297 [cytoplasm] => H+ [cell envelope] + ADP [cell envelope] + 1-phosphatidyl-1D-myo-inositol 4-phosphate (1-16:0, 2-16:1) [cell envelope]. phosphatidylinositol 4-kinase (1-16:0, 2-16:1), cell envelope (No2), encoded by STT4 [YLR305C].
- H2O [cell envelope] + 1-phosphatidyl-1D-myo-inositol 3,5-bisphosphate (1-16:1, 2-16:1) [cell envelope] + 3.5162e-11 prot_P50942 [cytoplasm] => phosphate [cell envelope] + 1-phosphatidyl-1D-myo-inositol 3-phosphate (1-16:1, 2-16:1) [cell envelope]. PI 3,5-P2 phosphatase (1-16:1, 2-16:1), cell envelope (No1), encoded by INP52 [YNL106C].
- H2O [cell envelope] + 1-phosphatidyl-1D-myo-inositol 3-phosphate (1-16:1, 2-16:1) [cell envelope] + 3.5162e-11 prot_P50942 [cytoplasm] => 1-phosphatidyl-1D-myo-inositol (1-16:1, 2-16:1) [cell envelope] + phosphate [cell envelope]. PI 3-P phosphatase (1-16:1, 2-16:1), cell envelope (No1), encoded by INP52 [YNL106C].
- ATP + 1-phosphatidyl-1D-myo-inositol (1-16:1, 2-16:1) => pmet_r_2821 in the cell envelope. phosphatidylinositol 4-kinase (1-16:1, 2-16:1), cell envelope (arm), encoded by LSB6 [YJL100W] or STT4 [YLR305C].
- 0.00010028 prot_P42951 [cytoplasm] + pmet_r_2821 [cell envelope] => H+ [cell envelope] + ADP [cell envelope] + 1-phosphatidyl-1D-myo-inositol 4-phosphate (1-16:1, 2-16:1) [cell envelope]. phosphatidylinositol 4-kinase (1-16:1, 2-16:1), cell envelope (No1), encoded by LSB6 [YJL100W].
- ATP [cell envelope] + 1-phosphatidyl-1D-myo-inositol 4-phosphate (1-16:1, 2-16:1) [cell envelope] + 7.326e-05 prot_P38994 [cytoplasm] => H+ [cell envelope] + ADP [cell envelope] + 1-phosphatidyl-1D-myo-inositol 4,5-bisphosphate (1-16:1, 2-16:1) [cell envelope]. PI 4-P 5-kinase (1-16:1, 2-16:1), cell envelope (No1), encoded by MSS4 [YDR208W].
- 1-phosphatidyl-1D-myo-inositol 4,5-bisphosphate (1-16:1, 2-16:1) [cell envelope] + H2O [cell envelope] + 3.5162e-11 prot_P50942 [cytoplasm] => 1-phosphatidyl-1D-myo-inositol 4-phosphate (1-16:1, 2-16:1) [cell envelope] + phosphate [cell envelope]. PI 4,5-P2 phosphatase (1-16:1, 2-16:1), cell envelope (No1), encoded by INP52 [YNL106C].
- 1-phosphatidyl-1D-myo-inositol 4-phosphate (1-16:1, 2-16:1) [cell envelope] + H2O [cell envelope] + 3.5162e-11 prot_P50942 [cytoplasm] => 1-phosphatidyl-1D-myo-inositol (1-16:1, 2-16:1) [cell envelope] + phosphate [cell envelope]. PI 4-P phosphatase (1-16:1, 2-16:1), cell envelope (No1), encoded by INP52 [YNL106C].
- 0.00010028 prot_P37297 [cytoplasm] + pmet_r_2821 [cell envelope] => H+ [cell envelope] + ADP [cell envelope] + 1-phosphatidyl-1D-myo-inositol 4-phosphate (1-16:1, 2-16:1) [cell envelope]. phosphatidylinositol 4-kinase (1-16:1, 2-16:1), cell envelope (No2), encoded by STT4 [YLR305C].
- H2O [cell envelope] + 1-phosphatidyl-1D-myo-inositol 3,5-bisphosphate (1-18:0, 2-16:1) [cell envelope] + 3.5162e-11 prot_P50942 [cytoplasm] => phosphate [cell envelope] + 1-phosphatidyl-1D-myo-inositol 3-phosphate (1-18:0, 2-16:1) [cell envelope]. PI 3,5-P2 phosphatase (1-18:0, 2-16:1), cell envelope (No1), encoded by INP52 [YNL106C].
- H2O [cell envelope] + 1-phosphatidyl-1D-myo-inositol 3-phosphate (1-18:0, 2-16:1) [cell envelope] + 3.5162e-11 prot_P50942 [cytoplasm] => 1-phosphatidyl-1D-myo-inositol (1-18:0, 2-16:1) [cell envelope] + phosphate [cell envelope]. PI 3-P phosphatase (1-18:0, 2-16:1), cell envelope (No1), encoded by INP52 [YNL106C].

Subsystem: Inositol phosphate metabolism